MapMan bin: Lipid metabolism > lipid trafficking > endoplasmic reticulum-plasma membrane lipid transfer > lipid transfer protein (ORP3a)
Species: Zea mays
Database: MapMan bin assignment (MapMan store resource 537)
Identifier: 5.7.2.1
Parent bin: Lipid metabolism > lipid trafficking > endoplasmic reticulum-plasma membrane lipid transfer

Genes assigned to this bin (6):
- LOC100272570 (putative oxysterol binding domain family protein)
- LOC100285774 (uncharacterized LOC100285774)
- LOC103645646 (oxysterol-binding protein-related protein 3C)
- Zm00001d017428
- Zm00001d037837
- Zm00001d052202
